Organism: Leeuwenhoekiella aestuarii. Proteins placed by automatic annotation (unreviewed entries).

Member: glucose-6-phosphate isomerase (EC 5.3.1.9). Genes: pgi (DSM04_101337, A0A4Q0P074)
  alpha-D-glucose 6-phosphate = beta-D-fructose 6-phosphate [RHEA:11816]
Member: triose-phosphate isomerase (EC 5.3.1.1). Genes: tpiA (DSM04_10216, A0A4Q0NVY1)
  D-glyceraldehyde 3-phosphate = dihydroxyacetone phosphate [RHEA:18585]
Member: phosphoenolpyruvate carboxykinase (ATP) (EC 4.1.1.49). Genes: pckA (DSM04_10887, A0A4Q0NPB6), pckA (DSM04_101429, A0A4Q0NZG1)
  oxaloacetate + ATP = phosphoenolpyruvate + ADP + CO2 [RHEA:18617]

Pathway: gluconeogenesis (carbohydrate biosynthesis) in Leeuwenhoekiella aestuarii.
